# Pseudomonas moraviensis EFBE32

Carbohydrate-active enzymes of this genome, by CAZy family (locus or protein name [GenBank protein]).
Taxonomy ID: 321662
Lineage: cellular organisms; Bacteria; Pseudomonadati; Pseudomonadota; Gammaproteobacteria; Pseudomonadales; Pseudomonadaceae; Pseudomonas; Pseudomonas fluorescens group
Glycoside Hydrolases (GH) in 35 proteins; GlycosylTransferases (GT) in 51 proteins; Polysaccharide Lyases (PL) in 2 proteins; Carbohydrate Esterases (CE) in 4 proteins; Auxiliary Activitys (AA) in 1 proteins; Carbohydrate-Binding Modules (CBM) in 8 proteins

GH1 (1): OE648_19015 [WPC26706.1]
GH3 (2): OE648_24450 (NagZ) [WPC27736.1]; OE648_13320 (BglX) [WPC30704.1]
GH13 (4): OE648_19560 [WPC26805.1]; OE648_19505 (TreS) [WPC26794.1]; OE648_19500 [WPC26793.1]; OE648_04070 (TreC) [WPC28966.1]
GH15 (1): OE648_16020 [WPC26148.1]
GH16 (1): OE648_19025 [WPC26708.1]
GH17 (1): OE648_14785 [WPC25917.1]
GH17+GT2 (1): OE648_12315 [WPC30514.1]
GH19 (3): OE648_25865 [WPC28008.1]; OE648_24005 [WPC27649.1]; OE648_12735 [WPC30593.1]
GH23 (3): OE648_24515 [WPC27749.1]; OE648_11875 (MltF) [WPC30430.1]; OE648_06845 [WPC29480.1]
GH23+CBM50+CBM50 (1): OE648_17105 [WPC26346.1]
GH24 (1): OE648_08345 [WPC29756.1]
GH50 (1): OE648_13015 [WPC30646.1]
GH73 (1): OE648_14315 (FlgJ) [WPC25826.1]
GH77 (1): OE648_19565 (MalQ) [WPC26806.1]
GH102 (1): OE648_00375 [WPC28275.1]
GH103 (2): OE648_02205 (MltB) [WPC28619.1]; OE648_02240 [WPC28625.1]
GH186 (2): OE648_08770 [WPC29837.1]; OE648_12055 [WPC30465.1]
GHnc (4): OE648_20890 [WPC27059.1]; OE648_24325 [WPC27711.1]; OE648_06185 (MltG) [WPC29355.1]; OE648_02210 [WPC28620.1]
GT2 (11): OE648_06730 [WPC29458.1]; OE648_19530 [WPC26799.1]; OE648_16715 [WPC26271.1]; OE648_07615 (PgaC) [WPC29621.1]; OE648_11670 (Alg8) [WPC30389.1]; OE648_08775 (MdoH) [WPC29838.1]; OE648_09070 [WPC29896.1]; OE648_19040 [WPC26710.1]; OE648_09280 [WPC29936.1]; OE648_14365 [WPC25836.1]; OE648_16720 [WPC26272.1]
GT2+GT2+GT4 (1): OE648_14330 [WPC25829.1]
GT4 (18): OE648_16730 [WPC26274.1]; OE648_09250 [WPC29930.1]; OE648_06645 [WPC29444.1]; OE648_04805 [WPC30773.1]; OE648_24310 [WPC27708.1]; OE648_19005 [WPC26704.1]; OE648_19050 [WPC26712.1]; OE648_06655 [WPC29446.1]; OE648_25345 [WPC27907.1]; OE648_13475 [WPC30734.1]; OE648_25335 [WPC27905.1]; OE648_11340 [WPC30324.1]; OE648_25340 [WPC27906.1]; OE648_06640 [WPC29443.1]; OE648_06700 [WPC30789.1]; OE648_19055 [WPC26713.1]; OE648_06650 [WPC29445.1]; OE648_06695 [WPC29454.1]
GT5 (1): OE648_19575 (GlgA) [WPC26808.1]
GT9 (2): OE648_09240 (WaaF) [WPC29928.1]; OE648_09245 (WaaC) [WPC29929.1]
GT19 (1): OE648_12430 (LpxB) [WPC30823.1]
GT26 (1): OE648_19060 [WPC26714.1]
GT28 (1): OE648_03660 (MurG) [WPC28885.1]
GT30 (1): OE648_09355 (WaaA) [WPC29951.1]
GT35 (1): OE648_08660 [WPC29816.1]
GT44 (1): OE648_09960 [WPC30067.1]
GT51 (3): OE648_03050 (MrcB) [WPC28778.1]; OE648_00095 (MtgA) [WPC28220.1]; OE648_08930 [WPC29868.1]
GT104 (1): OE648_06945 (EarP) [WPC29500.1]
GT119 (2): OE648_03655 (FtsW) [WPC30767.1]; OE648_02200 (RodA) [WPC30754.1]
GT121 (1): OE648_16725 [WPC26273.1]
GTnc (3): OE648_20840 [WPC27049.1]; OE648_06635 [WPC29442.1]; OE648_14385 (PseG) [WPC25840.1]
PL5 (1): OE648_11640 [WPC30383.1]
PL7 (1): OE648_00440 [WPC28287.1]
CE4 (1): OE648_15305 (PuuE) [WPC26013.1]
CE4+GH153 (1): OE648_07610 (PgaB) [WPC29620.1]
CE9 (1): OE648_11915 (NagA) [WPC30438.1]
CE11 (1): OE648_03690 (LpxC) [WPC28891.1]
AA10 (1): OE648_22960 [WPC27451.1]
CBM48+GH13 (3): OE648_19570 (TreZ) [WPC26807.1]; OE648_19510 (GlgB) [WPC26795.1]; OE648_19550 (GlgX) [WPC26803.1]
CBM50 (4): OE648_09530 [WPC30809.1]; OE648_12515 [WPC30550.1]; OE648_08105 (LysM) [WPC29714.1]; OE648_25110 [WPC27862.1]